Proteasome - Molothrus aeneus (bronzed cowbird)
KEGG pathway maen03050
Organism: Molothrus aeneus (bronzed cowbird) (Eukaryotes > Animals > Birds > Passeriformes)
The steps and any description are KEGG's general ones. This genome's genes are matched to them by orthology.
Only part of this genome's gene assignments is listed here.
Class: Genetic Information Processing > Folding, sorting and degradation

Genes:
- PSMA1 (136557716): 20S proteasome subunit alpha 6 [K02725; EC 3.4.25.1]
- PSMA2 (136571723): 20S proteasome subunit alpha 2 [K02726; EC 3.4.25.1]
- PSMA3 (136558344): 20S proteasome subunit alpha 7 [K02727; EC 3.4.25.1]
- PSMA4 (136561972): 20S proteasome subunit alpha 3 [K02728; EC 3.4.25.1]
- PSMA5 (136566165): 20S proteasome subunit alpha 5 [K02729; EC 3.4.25.1]
- PSMA6 (136558330): 20S proteasome subunit alpha 1 [K02730; EC 3.4.25.1]
- PSMA7 (136564047): 20S proteasome subunit alpha 4 [K02731; EC 3.4.25.1]
- PSMB1 (136553889): 20S proteasome subunit beta 6 [K02732; EC 3.4.25.1]
- PSMB2 (136565914): 20S proteasome subunit beta 4 [K02734; EC 3.4.25.1]
- PSMB3 (136567460): 20S proteasome subunit beta 3 [K02735; EC 3.4.25.1]
- PSMD2 (136560810): 26S proteasome regulatory subunit N1 [K03028]
- PSMD14 (136558653): 26S proteasome regulatory subunit N11 [K03030]
- PSMD8 (136570221): 26S proteasome regulatory subunit N12 [K03031]
- PSMD3 (136567325): 26S proteasome regulatory subunit N3 [K03033]
- PSMD12 (136566634): 26S proteasome regulatory subunit N5 [K03035]
- PSMD11 (136567391): 26S proteasome regulatory subunit N6 [K03036]
- PSMD6 (136561588): 26S proteasome regulatory subunit N7 [K03037]
- PSMD13 (136557646): 26S proteasome regulatory subunit N9 [K03039]
- PSMC6 (136558037): 26S proteasome regulatory subunit T4 [K03064]
- PSMC3 (136557440): 26S proteasome regulatory subunit T5 [K03065]
- IFNG (136556838): interferon gamma [K04687]
- ADRM1 (136564110): 26S proteasome regulatory subunit N13 [K06691]
- PSME3 (136567421): proteasome activator subunit 3 (PA28 gamma) [K06698]
- PSME4 (136554231): proteasome activator subunit 4 [K06699]
- PSMF1 (136563787): proteasome inhibitor subunit 1 (PI31) [K06700]
